Taurine and hypotaurine metabolism - Rhodococcus erythropolis CCM2595
KEGG pathway rey00430
Organism: Rhodococcus erythropolis CCM2595 (Prokaryotes > Bacteria > Actinomycetota > Rhodococcus)
The steps and any description are KEGG's general ones. This genome's genes are matched to them by orthology.
Class: Metabolism > Metabolism of other amino acids

[Phosphate acetyltransferase-acetate kinase pathway, acetyl-CoA => acetate (module M00579, complete in this genome)]
1) Acetyl-CoA <=> Acetyl phosphate. Acetyl-CoA + Orthophosphate <=> CoA + Acetyl phosphate (R00230, EC 2.3.1.8). Catalysed by phosphate acetyltransferase: O5Y_06975.
2) Acetyl phosphate <=> Acetate. ATP + Acetate <=> ADP + Acetyl phosphate (R00315, EC 2.7.2.1). Catalysed by acetate kinase: O5Y_06980.

[Further reactions]
  L-Cysteate => Taurine. L-Cysteate <=> Taurine + CO2 (R01682, EC 4.1.1.15). Catalysed by glutamate decarboxylase: O5Y_16195.
  L-Glutamate => 2-Oxoglutarate. L-Glutamate + NAD+ + H2O <=> 2-Oxoglutarate + Ammonia + NADH + H+ (R00243, EC 1.4.1.2). Catalysed by glutamate dehydrogenase: O5Y_02770, O5Y_17710, O5Y_24290.
  Taurine => Aminoacetaldehyde + Sulfite. Taurine + 2-Oxoglutarate + Oxygen <=> Sulfite + Aminoacetaldehyde + Succinate + CO2 (R05320, EC 1.14.11.17). Catalysed by taurine dioxygenase: O5Y_21230.
  L-Alanine <=> Pyruvate. L-Alanine + NAD+ + H2O <=> Pyruvate + Ammonia + NADH + H+ (R00396, EC 1.4.1.1). Catalysed by alanine dehydrogenase: O5Y_03870, O5Y_18255.
  3-Sulfino-L-alanine => Hypotaurine. 3-Sulfino-L-alanine <=> Hypotaurine + CO2 (R02466, EC 4.1.1.15). Catalysed by glutamate decarboxylase: O5Y_16195.

[Modules complete in this genome]
  Phosphate acetyltransferase-acetate kinase pathway, acetyl-CoA => acetate (M00579)
